MapMan bin: Amino acid metabolism > degradation > aromatic amino acid > tyrosine > maleylacetoacetate isomerase
Species: Vaccinium macrocarpon
Database: MapMan bin assignment (PLAZA 5.0)
Identifier: 4.2.8.4.3
Parent bin: Amino acid metabolism > degradation > aromatic amino acid > tyrosine

Genes assigned to this bin (2):
- vmacro01636
- vmacro13400
